LPS core biosynthesis in Riemerella anatipestifer ATCC 11845 = DSM 15868

Class: Bacterial outer membrane biogenesis. Proteins placed by automatic annotation (unreviewed entries).

Member: lipid IVA 3-deoxy-D-manno-octulosonic acid transferase (EC 2.4.99.12). Genes: RA0C_1635 (H8MCK8)
  lipid IVA (E. coli) + CMP-3-deoxy-beta-D-manno-octulosonate = alpha-Kdo-(2->6)-lipid IVA (E. coli) + CMP + H(+) [RHEA:28066]
